microRNA family: miR-455-3p (seed CAGUCCA)
Species: Macaca mulatta
Database: TargetScanHuman 8.0
Description: Members: mml-miR-455-3p GCAGUCCAUGGGCAUAUACAC
Method: default predictions from seed matches in 3' UTRs; a lower score predicts stronger repression; sites lie in this species' sequence aligned to the human 3' UTR, and genes are matched by the human symbol

Cumulative weighted context++ score -0.4 or lower (35):
- AC106873.4
- BCL2L12 (BCL2 like 12)
- BUD13 (BUD13 homolog)
- C2H3orf38 (chromosome 2 C3orf38 homolog)
- CUL3 (cullin 3)
- DYNLL1 (dynein light chain LC8-type 1)
- EID1 (EP300 interacting inhibitor of differentiation 1)
- FABP4 (fatty acid binding protein 4)
- FMNL2 (formin like 2)
- GABARAPL2 (GABA type A receptor associated protein like 2)
- GNPNAT1 (glucosamine-phosphate N-acetyltransferase 1)
- HM13 (histocompatibility minor 13)
- HOXC4 (homeobox C4)
- IPO8 (importin 8)
- JTB (jumping translocation breakpoint)
- KCNJ13 (potassium inwardly rectifying channel subfamily J member 13)
- MEPCE (methylphosphate capping enzyme)
- MSANTD3-TMEFF1
- MUC19 (mucin 19, oligomeric)
- NFIB (nuclear factor I B)
- PAX6 (paired box 6)
- POU3F3 (POU class 3 homeobox 3)
- PPP1R27 (protein phosphatase 1 regulatory subunit 27)
- RAB30 (RAB30, member RAS oncogene family)
- RARB (retinoic acid receptor beta)
- RTN4 (reticulon 4)
- SLC25A3 (solute carrier family 25 member 3)
- SLC39A14 (solute carrier family 39 member 14)
- SOX12 (SRY-box transcription factor 12)
- STK17B (serine/threonine kinase 17b)
- SUV39H1 (SUV39H1 histone lysine methyltransferase)
- TESK2 (testis associated actin remodelling kinase 2)
- TMEFF1 (transmembrane protein with EGF like and two follistatin like domains 1)
- TSPAN18 (tetraspanin 18)
- UBE2Q2 (ubiquitin conjugating enzyme E2 Q2)

Score from -0.4 to -0.2 (111):
SPATA2 CHEK2 TFAP2A CCNH ANGEL2 HDIP1 TTK GNL1 NAA30 TARDBP XPO1 CPNE4 ESCO1 SELENOW TXLNG SEC62 GAL3ST4 FAM168B SLC35F1 H2AX H2AZ1 PPP2CB MBOAT1 C8orf44-SGK3 HSF1
MAF TRAPPC8 COLEC12 KLK12 HAS2 OTUD7B HEYL CNOT6 SUGP1 UBR1 TIGIT ARFGAP2 NR2F1 HAGH PIK3R1 DYNLL2 PNCK HIF1AN FGF7 KRTAP17-1 SCYL1 LPAR2 CD80 PAK2 TMEM156
TCF7L1 DLD TAFA3 RNF152 UQCC6 DCUN1D1 ADORA2A PHF6 KPNA3 INTS13 NLN SACK1F LHX8 FBXO42 ACAN MFSD2A NFKBID STRADB SHISA9 PRKAB2 CLDN4 TAFAZZIN PGAP3 MINDY1 RPS6KA4
ZNF24 RP11-122A3.2 FAM184A HAPSTR1 ANAPC7 SGK3 MOSPD1 GJD2 SCN2B GTPBP1 C1orf52 NR2F2 EI24 HDAC2 C11orf30 ZBTB18 SSR1 LRRC75A CLTC CALR ARX AGO4 DLG4 PPFIA3 CDK19
ZFP69B LHX2 RTCB SMAD2 ITGB1 VSNL1 DMWD GRB10 ANP32B ELF3 CAMK2N1

Score weaker than -0.2, or not scored (254):
AAK1, ABCF3, ABL1, ACACB, ACTR10, ACVR2B, ADGRL2, AGO1, AHSA2, APH1A, ARHGAP19-SLIT1, ARHGAP32, ARHGAP35, ARMC8, ARPC2, ATP2B1, ATP8A2, ATXN7, ATXN7L3, AUTS2, AZIN1, B3GAT1, BAAT, BCL2L2, BMP2,
BMPR1A, BMPR2, BNC2, BRPF1, BRWD1, BTG2, C1RL, C6orf132, CACNA2D2, CACUL1, CBLN2, CCDC85C, CDC37L1, CDC42SE1, CDK17, CDON, CELSR3, CERS4, CHRDL1, CHST11, CNBP, COPS7B, CREB3L3, CREBZF, CSDE1,
CSNK1A1, CSRNP1, CTDSPL2, CYB561D1, CYTH3, DENND5A, DGKH, DIP2A, DLG3, DNMT3A, DPP8, DRP2, DYRK2, EARS2, EEF2K, EIF4E, EPM2AIP1, ETV1, ETV6, FAM53C, FBXL15, FBXL19, FBXO45, FLNB, FNDC5,
FOXP2, FRYL, GABBR2, GALNT7, GATAD2A, GMEB1, GNS, GPD2, GRIK2, GRIK3, GRSF1, GUCY1A2, HBEGF, HDX, HERPUD1, HOXB5, HSPBAP1, HTRA3, IL1RAPL1, IL7R, IPMK, IRS4, JOSD1, JPT1, KALRN,
KCND1, KCNJ4, KCNMB3, KIF5A, KLHL24, KLKB1, KMT2A, KMT2C, KPNA1, LCOR, LENG8, LOC706619, LTBP4, LYPD3, LYSMD4, MAP3K1, MDN1, METTL15, METTL8, MFAP2, MGA, MIF4GD, MPP2, MSH6, MTF1,
MTMR6, MYO6, MYPN, NDC1, NEMP2, NIPBL, NRXN1, NTNG1, NUP153, NUP50, OSBPL8, OTP, OTUB2, OTUD7A, PCBP2, PDE3B, PHC2, PIP4K2C, PLAGL2, PLEKHA3, PLEKHG3, PPP1R10, PPP1R9B, PPP2R2A, PPP2R5E,
PRELP, PRR19, PRSS8, PSME3, PTK2B, PTPRR, PUM2, PWWP2A, RAB35, RAB3C, RBPJ, RBPMS2, RCC2, RER1, RERE, REST, RGP1, RICTOR, RIMS3, RNF121, RNF185, RNF24, RP11-766F14.2, RP11-770J1.4, RSPH3,
RUNX1, RUNX1T1, RUSC1, RXRB, S100PBP, SALL1, SAMD5, SAR1A, SCRT2, SEMA6A, SEPTIN6, SERTAD1, SFPQ, SFXN5, SGSM2, SLC1A2, SLC1A3, SLC25A29, SLC5A3, SLITRK5, SMG1, SMTN, SNTB1, SNX2, SNX30,
SOCS7, SORBS3, SORD, SOX6, SPRED3, SPRTN, SPRY1, SPRY3, STK40, STOX2, SYT13, SYT14, TCF25, TENM4, TERT, TLN2, TMED7, TMEM64, TOB1, TOR1B, TP73, TRAF1, TRAF4, TRERF1, TRIM27,
TRIM46, TSKU, TSR1, UBE2K, UBFD1, UCKL1, USP47, VEZT, VGLL4, VWA5B1, WBP2, WDR26, WDR82, WDR91, WIPF2, WWC2, WWTR1, XIAP, YPEL3, YWHAG, ZBTB20, ZC3H10, ZDHHC18, ZEB1, ZFHX4,
ZFYVE1, ZNF462, ZNF804B, ZSWIM6
